Organism: Methylomonas methanica MC09. Proteins placed by automatic annotation (unreviewed entries).

Other members. Genes: Metme_1621 (G0A0V5), Metme_3080 (G0A2V5), Metme_3081 (G0A2V6)

Pathway: Fe-Mo cofactor biosynthesis (cofactor biosynthesis) in Methylomonas methanica MC09.
